# Ascorbate and aldarate metabolism - Dialister sp. UW_FK_DIAL1_1
KEGG pathway diu00053
Organism: Dialister sp. UW_FK_DIAL1_1 (Prokaryotes > Bacteria > other Bacillota > Dialister)
Projected from a reference pathway through KEGG orthologs, so not all of it need apply to this organism.
Only part of this genome's gene assignments is listed here.
Class: Metabolism > Carbohydrate metabolism

Reactions
Ascorbate => L-Ascorbate 6-phosphate. Protein N(pi)-phospho-L-histidine + Ascorbate <=> Protein histidine + L-Ascorbate 6-phosphate (R07671, EC 2.7.1.194). Catalysed by ascorbate PTS system EIIC component: ACFWUL_10205.
UDP-glucuronate <=> UDP-D-galacturonate (R01385, EC 5.1.3.6). Catalysed by UDP-glucuronate 4-epimerase: ACFWUL_11280.
D-Glucuronolactone <=> D-Glucarate. D-Glucuronolactone + NAD+ + 2 H2O <=> D-Glucarate + NADH + H+ (R02957, EC 1.2.1.3). Catalysed by aldehyde dehydrogenase (NAD+): adhE (ACFWUL_00725), ACFWUL_02400.
2,5-Dioxopentanoate <=> 2-Oxoglutarate. 2,5-Dioxopentanoate + NADP+ + H2O <=> 2-Oxoglutarate + NADPH + H+ (R00264, EC 1.2.1.3). Catalysed by aldehyde dehydrogenase (NAD+): adhE, ACFWUL_02400.

Modules complete in this genome
UDP-GlcA/GalA biosynthesis, UDP-Glc => UDP-GlcA => UDP-GalA (M00999)
